Pathway: Viral life cycle - HIV-1 - Vibrio japonicus
KEGG pathway vjp03250
Organism: Vibrio japonicus (Prokaryotes > Bacteria > other Gammaproteobacteria > Vibrio)
Derived from the reference map by orthology, which does not show that the pathway is active here.
Class: Genetic Information Processing > Information processing in viruses

Genes
- NP165_03020: peptidylprolyl isomerase [K03767; EC 5.2.1.8]
